L-serine biosynthesis in Cryptosporangium phraense

Class: Amino-acid biosynthesis. Proteins placed by automatic annotation (unreviewed entries).

Sub-pathway: L-serine from 3-phospho-D-glycerate
Step 1 of 3: phosphoglycerate dehydrogenase (EC 1.1.1.95); 2-oxoglutarate reductase (EC 1.1.1.399). Genes: FL583_14900 (A0A545ASC1), serA (FL583_13415, A0A545AT84)
  (2R)-3-phosphoglycerate + NAD(+) = 3-phosphooxypyruvate + NADH + H(+) [RHEA:12641]
  (R)-2-hydroxyglutarate + NAD(+) = 2-oxoglutarate + NADH + H(+) [RHEA:49612]
Step 2 of 3: phosphoserine transaminase (EC 2.6.1.52). Genes: FL583_20490 (A0A545AR96)
  O-phospho-L-serine + 2-oxoglutarate = 3-phosphooxypyruvate + L-glutamate [RHEA:14329]
  4-(phosphooxy)-L-threonine + 2-oxoglutarate = (R)-3-hydroxy-2-oxo-4-phosphooxybutanoate + L-glutamate [RHEA:16573]
Step 3 of 3: phosphoserine phosphatase (EC 3.1.3.3). Genes: serB (FL583_18605, A0A545ASP7)
  O-phospho-L-serine + H2O = L-serine + phosphate [RHEA:21208]
  O-phospho-D-serine + H2O = D-serine + phosphate [RHEA:24873]
